starch synthesis in Chlorella ohadii
Subsystem of Chlorella Ohadii GEM (fayazsoleymani/c_ohadii_GEM), a genome-scale metabolic model of Chlorella ohadii. It holds 5 reactions and 4 genes.

1. starch synthase
   ADP-alpha-D-glucose + H2O => Amylose, X+1 glucose units + H+ + ADP  (chloroplast)

2. starch synthase
   ADP-alpha-D-glucose + Amylose, X+1 glucose units => Amylose, X+2 glucose units + H+ + ADP  (chloroplast)

3. amylose isomerase, EC 2.4.1.18
   Amylose, X+2 glucose units => Starch  (chloroplast)
   Genes: KAI7838933.1 and KAI7838934.1 and KAI7843062.1 and KAI7843063.1

4. starch synthase_cytoplasm
   H2O + ADP-alpha-D-glucose => H+ + ADP + Amylose, X+1 glucose units  (cytoplasm)

5. starch synthase_cytoplasm
   ADP-alpha-D-glucose + Amylose, X+1 glucose units => H+ + ADP + Amylose, X+2 glucose units  (cytoplasm)